Organism: Canis lupus familiaris

Receptors in cell-cell communication lists:
TRHR: listed by ConnectomeDB2025; inferred from the human pair; PMID 15117874, 2175902, 9794253

Ligand: TRH